A KEGG organism pathway
Organism: Thermomicrobium roseum (Prokaryotes > Bacteria > Thermomicrobiota > Thermomicrobium)
Projected from a reference pathway through KEGG orthologs, so not all of it need apply to this organism.
Only part of this genome's gene assignments is listed here.

[Genes]
ligA (trd_0210): DNA ligase, NAD-dependent [K01972; EC 6.5.1.2]
dnaB (trd_0692): replicative DNA helicase [K02314; EC 5.6.2.3]
trd_0421: DNA primase [K02316; EC 2.7.7.101]
trd_0700: DNA polymerase I [K02335; EC 2.7.7.7]
trd_0738: DNA polymerase III alpha subunit [K02337; EC 2.7.7.7]
dnaN (trd_0714): DNA polymerase III, beta subunit [K02338; EC 2.7.7.7]
trd_0002: DNA polymerase III tau and gamma subunits [K02341; EC 2.7.7.7]
trd_0207: DNA polymerase III, epsilon subunit [K02342; EC 2.7.7.7]
trd_0385: putative DNA polymerase III, epsilon chain (EC) [K02342; EC 2.7.7.7]
trd_1114: DNA polymerase III epsilon subunit [K02342; EC 2.7.7.7]
trd_1759: DNA polymerase III subunit gamma\/tau [K02343; EC 2.7.7.7]
trd_1248: single-stranded DNA binding protein [K03111]
trd_1065: ribonuclease HI [K03469; EC 3.1.26.4]
rnhB (trd_1047): ribonuclease HII [K03470; EC 3.1.26.4]
trd_A0696: hypothetical protein [K10742; EC 5.6.2.3, 3.1.-.-]

The pathway described above: DNA replication - Thermomicrobium roseum
KEGG pathway tro03030
Class: Genetic Information Processing > Replication and repair
